A KEGG organism pathway
Organism: Candidatus Desulforudis audaxviator (Prokaryotes > Bacteria > Clostridia > Desulforudis)
Genes are placed on KEGG's reference pathway by orthology. The organism may not use every step.

## Reactions
  1-Hydroxymethylnaphthalene => 1-Naphthaldehyde. 1-Hydroxymethylnaphthalene + NAD+ <=> 1-Naphthaldehyde + NADH + H+ (R06917, EC 1.1.1.1). Catalysed by acetaldehyde dehydrogenase / alcohol dehydrogenase: Daud_2043.
  (2-Naphthyl)methanol => 2-Naphthaldehyde. (2-Naphthyl)methanol + NAD+ <=> 2-Naphthaldehyde + NADH + H+ (R06927, EC 1.1.1.1). Catalysed by acetaldehyde dehydrogenase / alcohol dehydrogenase: Daud_2043.

The pathway described above: Naphthalene degradation - Candidatus Desulforudis audaxviator
KEGG pathway dau00626
Class: Metabolism > Xenobiotics biodegradation and metabolism
